# Bacterial chemotaxis - Paracoccus denitrificans
KEGG pathway pde02030
Organism: Paracoccus denitrificans (Prokaryotes > Bacteria > Alphaproteobacteria > Paracoccus)
Genes are placed on KEGG's reference pathway by orthology. The organism may not use every step.
Class: Cellular Processes > Cell motility

## Interactions and regulation (reference wiring, genes placed by orthology)
  Key: -> activation, -| inhibition, => induced expression, =| repressed expression, --- binding, -+- dissociation, ..> indirect effect, -/- lost interaction, ... state change.
  the complex of Pden_2651 [fliN] + Pden_1789 [fliM] + Pden_4464 [fliG] ..> the complex of Pden_2630 [motA]/Pden_2645 [motA] + Pden_1404 [motB]/Pden_2695 [motB]
  D-Ribose -> Pden_4771 [rbsB] group (Pden_4771 [rbsB], Pden_2160 [rbsB], Pden_4851 [rbsB], Pden_0247 [rbsB])
  Dipeptide -> Pden_1671 [dppA]

## Genes
  Pden_4771: monosaccharide ABC transporter substrate-binding protein, CUT2 family [K10439]
  Pden_2160: monosaccharide ABC transporter substrate-binding protein, CUT2 family [K10439]
  Pden_4851: monosaccharide ABC transporter substrate-binding protein, CUT2 family [K10439]
  Pden_0247: monosaccharide ABC transporter substrate-binding protein, CUT2 family [K10439]
  Pden_1671: extracellular solute-binding protein, family 5 [K12368]
  Pden_4464: flagellar motor switch protein FliG [K02410]
  Pden_1789: surface presentation of antigens (SPOA) protein [K02416]
  Pden_2651: surface presentation of antigens (SPOA) protein [K02417]
  Pden_2630: flagellar motor protein [K02556]
  Pden_2645: chemotaxis protein MotA [K02556]
  Pden_1404: OmpA/MotB domain protein [K02557]
  Pden_2695: putative chemotaxis MotB protein [K02557]
